# Photosynthesis > photophosphorylation > photosystem II > photosynthetic acclimation > non-photochemical quenching (NPQ) > qE/qZ-type quenching > xanthophyll cycle > violaxanthin de-epoxidase (VDE)

Organism: Avicennia marina
Source: MapMan bin assignment (PLAZA 5.0)

Genes assigned to this bin (1):
- MSTRG.8177

Identifier: 1.1.1.5.3.1.2.1
Parent bin: Photosynthesis > photophosphorylation > photosystem II > photosynthetic acclimation > non-photochemical quenching (NPQ) > qE/qZ-type quenching > xanthophyll cycle
